Cytoskeleton > actin and tubulin folding > post-CCT Tubulin folding pathway > TFC tubulin folding cofactors > TFC-D cofactor
Arabidopsis thaliana, MapMan bin assignment (Mercator4 X4, Ensembl Plants 39)

Identifier: 20.3.3.1.4
Parent bin: Cytoskeleton > actin and tubulin folding > post-CCT Tubulin folding pathway > TFC tubulin folding cofactors

Genes assigned to this bin (1):
- TTN1 (ARM repeat superfamily protein)
